Phenylalanine, tyrosine and tryptophan biosynthesis - Actinobacillus suis ATCC 33415
KEGG pathway ass00400
Organism: Actinobacillus suis ATCC 33415 (Prokaryotes > Bacteria > other Gammaproteobacteria > Actinobacillus)
Derived from the reference map by orthology, which does not show that the pathway is active here.
Class: Metabolism > Amino acid metabolism

Shikimate pathway, phosphoenolpyruvate + erythrose-4P => chorismate (module M00022, complete in this genome)
Step 1: Phosphoenolpyruvate + D-Erythrose 4-phosphate => 2-Dehydro-3-deoxy-D-arabino-heptonate 7-phosphate. Phosphoenolpyruvate + D-Erythrose 4-phosphate + H2O <=> 2-Dehydro-3-deoxy-D-arabino-heptonate 7-phosphate + Orthophosphate (R01826, EC 2.5.1.54). Catalysed by 3-deoxy-7-phosphoheptulonate synthase: ASU1_03690, ASU1_06125.
Step 2: 2-Dehydro-3-deoxy-D-arabino-heptonate 7-phosphate => 3-Dehydroquinate. 2-Dehydro-3-deoxy-D-arabino-heptonate 7-phosphate <=> 3-Dehydroquinate + Orthophosphate (R03083, EC 4.2.3.4). Catalysed by 3-dehydroquinate synthase: aroB (ASU1_06215).
Step 3: 3-Dehydroquinate <=> 3-Dehydroshikimate. 3-Dehydroquinate <=> 3-Dehydroshikimate + H2O (R03084, EC 4.2.1.10). Catalysed by 3-dehydroquinate dehydratase II: ASU1_07925.
Step 4: 3-Dehydroshikimate <=> Shikimate. Shikimate + NADP+ <=> 3-Dehydroshikimate + NADPH + H+ (R02413, EC 1.1.1.25). Catalysed by shikimate dehydrogenase: aroE (ASU1_06240).
Step 5: Shikimate => Shikimate 3-phosphate. ATP + Shikimate <=> ADP + Shikimate 3-phosphate (R02412, EC 2.7.1.71). Catalysed by shikimate kinase: aroK (ASU1_06210).
Step 6: Shikimate 3-phosphate <=> 5-O-(1-Carboxyvinyl)-3-phosphoshikimate. Phosphoenolpyruvate + Shikimate 3-phosphate <=> Orthophosphate + 5-O-(1-Carboxyvinyl)-3-phosphoshikimate (R03460, EC 2.5.1.19). Catalysed by 3-phosphoshikimate 1-carboxyvinyltransferase: ASU1_03295.
Step 7: 5-O-(1-Carboxyvinyl)-3-phosphoshikimate => Chorismate. 5-O-(1-Carboxyvinyl)-3-phosphoshikimate <=> Chorismate + Orthophosphate (R01714, EC 4.2.3.5). Catalysed by chorismate synthase: ASU1_03070.

Tryptophan biosynthesis, chorismate => tryptophan (module M00023, complete in this genome)
Step 1: Chorismate => Anthranilate. Chorismate + Ammonia <=> Anthranilate + Pyruvate + H2O (R00985, EC 4.1.3.27). Catalysed by anthranilate synthase component I: ASU1_00900; anthranilate synthase component II: ASU1_00895. Alternatively: Chorismate + L-Glutamine <=> Anthranilate + Pyruvate + L-Glutamate (R00986, EC 4.1.3.27). Catalysed by anthranilate synthase component I: ASU1_00900; anthranilate synthase component II: ASU1_00895.
Step 2: Anthranilate <=> N-(5-Phospho-D-ribosyl)anthranilate. N-(5-Phospho-D-ribosyl)anthranilate + Diphosphate <=> Anthranilate + 5-Phospho-alpha-D-ribose 1-diphosphate (R01073, EC 2.4.2.18). Catalysed by anthranilate phosphoribosyltransferase: trpD (ASU1_00890).
Step 3: N-(5-Phospho-D-ribosyl)anthranilate <=> 1-(2-Carboxyphenylamino)-1-deoxy-D-ribulose 5-phosphate (R03509, EC 5.3.1.24). Catalysed by indole-3-glycerol phosphate synthase / phosphoribosylanthranilate isomerase: ASU1_05005.
Step 4: 1-(2-Carboxyphenylamino)-1-deoxy-D-ribulose 5-phosphate <=> Indoleglycerol phosphate. 1-(2-Carboxyphenylamino)-1-deoxy-D-ribulose 5-phosphate <=> Indoleglycerol phosphate + CO2 + H2O (R03508, EC 4.1.1.48). Catalysed by indole-3-glycerol phosphate synthase / phosphoribosylanthranilate isomerase: ASU1_05005.
Step 5: Indoleglycerol phosphate <=> L-Tryptophan. L-Serine + Indoleglycerol phosphate <=> L-Tryptophan + D-Glyceraldehyde 3-phosphate + H2O (R02722, EC 4.2.1.20). Catalysed by tryptophan synthase alpha chain: trpA (ASU1_02775); tryptophan synthase beta chain: ASU1_02770.

Phenylalanine biosynthesis, chorismate => phenylpyruvate => phenylalanine (module M00024, partly present)
Step 1: Chorismate <=> Prephenate (R01715, EC 5.4.99.5). Catalysed by chorismate mutase / prephenate dehydratase: ASU1_01105; chorismate mutase / prephenate dehydrogenase: tyrA (ASU1_06130).
Step 2: Prephenate => Phenylpyruvate. Prephenate <=> Phenylpyruvate + H2O + CO2 (R01373, EC 4.2.1.51). Catalysed by chorismate mutase / prephenate dehydratase: ASU1_01105.
Step 3: Phenylpyruvate <=> L-Phenylalanine. L-Phenylalanine + 2-Oxoglutarate <=> Phenylpyruvate + L-Glutamate (R00694, EC 2.6.1.1, 2.6.1.9). Catalysed by aspartate aminotransferase: ASU1_03470; histidinol-phosphate aminotransferase: ASU1_03290, ASU1_11230.

Tyrosine biosynthesis, chorismate => HPP => tyrosine (module M00025, partly present)
Step 1: Chorismate <=> Prephenate. Reaction R01715 (ASU1_01105, tyrA), as in step 1 of module M00024.
Step 2: Prephenate <=> 3-(4-Hydroxyphenyl)pyruvate. Prephenate + NAD+ <=> 3-(4-Hydroxyphenyl)pyruvate + CO2 + NADH + H+ (R01728, EC 1.3.1.12). Catalysed by chorismate mutase / prephenate dehydrogenase: tyrA.
Step 3: 3-(4-Hydroxyphenyl)pyruvate <=> L-Tyrosine. L-Tyrosine + 2-Oxoglutarate <=> 3-(4-Hydroxyphenyl)pyruvate + L-Glutamate (R00734, EC 2.6.1.1, 2.6.1.9). Catalysed by aspartate aminotransferase: ASU1_03470; histidinol-phosphate aminotransferase: ASU1_03290, ASU1_11230.

Further reactions
* L-Arogenate => L-Phenylalanine. L-Arogenate <=> L-Phenylalanine + H2O + CO2 (R00691, EC 4.2.1.51). Catalysed by chorismate mutase / prephenate dehydratase: ASU1_01105.
* Indoleglycerol phosphate <=> Indole. Indoleglycerol phosphate <=> Indole + D-Glyceraldehyde 3-phosphate (R02340, EC 4.2.1.20). Catalysed by tryptophan synthase alpha chain: trpA; tryptophan synthase beta chain: ASU1_02770.
* Indole => L-Tryptophan. L-Serine + Indole <=> L-Tryptophan + H2O (R00674, EC 4.2.1.20). Catalysed by tryptophan synthase alpha chain: trpA; tryptophan synthase beta chain: ASU1_02770.

Modules complete in this genome
* Shikimate pathway, phosphoenolpyruvate + erythrose-4P => chorismate (M00022)
* Tryptophan biosynthesis, chorismate => tryptophan (M00023)
